SPATA16: predicted functional interactions
Reactome functional interaction network. Organism: Homo sapiens.

SPATA16 has a predicted functional interaction (classifier score) with TCP11 (0.88).